One subsystem of Gut microbiome atlas model msp_1436, a genome-scale metabolic model of unclassified Collinsella (metagenomic species pangenome msp_1436): 9 reactions.
The model file names no subsystems; reactions are grouped by the subsystem or pathway that their identifiers have in BiGG, VMH, KEGG or MetaCyc, so a group may be only a fragment of its pathway.

1. 2-Acetolactate pyruvate-lyase (carboxylating), EC 2.2.1.6, 4.1.3.18
   2 Pyruvate + H+ → CO2 + ALCTT  (cytosol)

2. ATP:pantothenate 4'-phosphotransferase, EC 2.7.1.33, 2.7.1.34
   ATP + Pantetheine → ADP + Phosphopantetheine  (cytosol)

3. ATP:pantetheine-4'-phosphate adenylyltransferase, EC 2.7.7.3
   ATP + Phosphopantetheine ⇌ PPi + Dephospho-CoA  (cytosol)

4. ATP:dephospho-CoA 3'-phosphotransferase, EC 2.7.1.24
   ATP + Dephospho-CoA → ADP + CoA  (cytosol)

5. ATP:pantothenate 4'-phosphotransferase, EC 2.7.1.33
   ATP + N-Pantothenoylcysteine ⇌ ADP + (R)-4'-Phosphopantothenoyl-L-cysteine  (cytosol)

6. N-[(R)-4'-Phosphopantothenoyl]-L-cysteine carboxy-lyase, EC 4.1.1.36
   H+ + (R)-4'-Phosphopantothenoyl-L-cysteine → CO2 + Phosphopantetheine  (cytosol)

7. CoA:apo-[acyl-carrier-protein] pantetheinephosphotransferase, EC 2.7.8.7
   CoA + apo-ACP → Adenosine 3-5-bisphosphate + ACP  (cytosol)

8. ATP:pantothenate 4'-phosphotransferase, EC 2.7.1.33
   ATP + PAN → ADP + 4-phosphopantothenate  (cytosol)

9. phosphopantothenate-cysteine ligase, EC 6.3.2.5
   CTP + L-Cysteine + 4-phosphopantothenate → PPi + CMP + (R)-4'-Phosphopantothenoyl-L-cysteine  (cytosol)

Subsystem: Pantothenate and CoA biosynthesis